L-valine biosynthesis in Haloechinothrix aidingensis

Class: Amino-acid biosynthesis. Proteins placed by automatic annotation (unreviewed entries).

Sub-pathway: L-valine from pyruvate
Step 1 of 4: acetolactate synthase (EC 2.2.1.6). Genes: ilvN (H0B56_05550, A0A838A8W7), H0B56_05555 (A0A838A916)
  2 pyruvate + H(+) = (2S)-2-acetolactate + CO2 [RHEA:25249]
Step 2 of 4: ketol-acid reductoisomerase (NADP(+)) (EC 1.1.1.86); ketol-acid reductoisomerase [NAD(P)(+)] (EC 1.1.1.383). Genes: ilvC (H0B56_05545, A0A838A5H8)
  (2R)-2,3-dihydroxy-3-methylbutanoate + NADP(+) = (2S)-2-acetolactate + NADPH + H(+) [RHEA:22068]
  (2R,3R)-2,3-dihydroxy-3-methylpentanoate + NADP(+) = (S)-2-ethyl-2-hydroxy-3-oxobutanoate + NADPH + H(+) [RHEA:13493]
Step 3 of 4: dihydroxy-acid dehydratase (EC 4.2.1.9). Genes: ilvD (H0B56_18250, A0A838AE53)
  (2R)-2,3-dihydroxy-3-methylbutanoate = 3-methyl-2-oxobutanoate + H2O [RHEA:24809]
  (2R,3R)-2,3-dihydroxy-3-methylpentanoate = (S)-3-methyl-2-oxopentanoate + H2O [RHEA:27694]
Step 3 of 4: dihydroxy-acid dehydratase (EC 4.2.1.9). Genes: ilvD (H0B56_11275, A0A838AAA0)
  (2R,3R)-2,3-dihydroxy-3-methylpentanoate = (S)-3-methyl-2-oxopentanoate + H2O [RHEA:27694]
  (2R)-2,3-dihydroxy-3-methylbutanoate = 3-methyl-2-oxobutanoate + H2O [RHEA:24809]
Step 4 of 4: branched-chain-amino-acid transaminase (EC 2.6.1.42). Genes: H0B56_08565 (A0A838A9C0)
  L-leucine + 2-oxoglutarate = 4-methyl-2-oxopentanoate + L-glutamate [RHEA:18321]
  L-isoleucine + 2-oxoglutarate = (S)-3-methyl-2-oxopentanoate + L-glutamate [RHEA:24801]
  L-valine + 2-oxoglutarate = 3-methyl-2-oxobutanoate + L-glutamate [RHEA:24813]
